Organism: Diaminobutyricimonas LJ205, genome GCF_009755725.1 (Actinomycetota); 11 of 12 orthologous groups of one pathway present.

- MetL1, Aspartate kinase (COG0527; EC 2.7.2.4): GO591_RS01695 (WP_157155221.1, 421 aa)
  L-aspartate + ATP = 4-phospho-L-aspartate + ADP
- Asd, Aspartate-semialdehyde dehydrogenase (COG0136; EC 1.2.1.11): GO591_RS01700 (WP_198295524.1, 351 aa)
  L-aspartate 4-semialdehyde + phosphate + NADP(+) = 4-phospho-L-aspartate + NADPH + H(+)
- DapA, 4-hydroxy-tetrahydrodipicolinate synthase (COG0329; EC 4.3.3.7): GO591_RS05210 (WP_157155842.1, 325 aa), GO591_RS14095 (WP_157157398.1, 320 aa)
  L-aspartate 4-semialdehyde + pyruvate = (2S,4S)-4-hydroxy-2,3,4,5-tetrahydrodipicolinate + H2O + H(+)
- DapB, 4-hydroxy-tetrahydrodipicolinate reductase (COG0289; EC 1.17.1.8): GO591_RS05165 (WP_157155835.1, 244 aa)
  (1) (S)-2,3,4,5-tetrahydrodipicolinate + NAD(+) + H2O = (2S,4S)-4-hydroxy-2,3,4,5-tetrahydrodipicolinate + NADH + H(+). (2) (S)-2,3,4,5-tetrahydrodipicolinate + NADP(+) + H2O = (2S,4S)-4-hydroxy-2,3,4,5-tetrahydrodipicolinate + NADPH + H(+)
- DapD, Tetrahydrodipicolinate N-succinyltransferase (COG2171; EC 2.3.1.117): GO591_RS10210 (WP_157156722.1, 317 aa)
  (S)-2,3,4,5-tetrahydrodipicolinate + succinyl-CoA + H2O = (S)-2-succinylamino-6-oxoheptanedioate + CoA
- AbgB, N-acetyldiaminopimelate deacetylase (COG1473; EC 3.5.1.47): GO591_RS00140 (WP_255446945.1, 405 aa), GO591_RS07945 (WP_157156330.1, 408 aa)
  N-acetyl-(2S,6S)-2,6-diaminopimelate + H2O = (2S,6S)-2,6-diaminopimelate + acetate
- DapF, Diaminopimelate epimerase (COG0253; EC 5.1.1.7): GO591_RS05280 (WP_157155856.1, 291 aa)
  (2S,6S)-2,6-diaminopimelate = meso-2,6-diaminopimelate
- LysA, Diaminopimelate decarboxylase (COG0019; EC 4.1.1.20): GO591_RS03545 (WP_157155549.1, 476 aa)
  meso-2,6-diaminopimelate + H(+) = L-lysine + CO2
- ARO8, 2-aminoadipate aminotransferase (COG1167; EC 2.6.1.39): GO591_RS14445 (WP_232466195.1, 465 aa), GO591_RS14570 (WP_157157482.1, 472 aa), GO591_RS15675 (WP_157157680.1, 436 aa)
  L-2-aminoadipate + 2-oxoglutarate = 2-oxoadipate + L-glutamate
- LysX, LysW-2-aminoadipate ligase (COG0189; EC 6.3.2.43): GO591_RS08435 (WP_157156412.1, 395 aa)
  [amino-group carrier protein]-C-terminal-L-glutamate + L-2-aminoadipate + ATP = [amino-group carrier protein]-C-terminal-N-(1,4-dicarboxybutan-1-yl)-L-glutamine + ADP + phosphate + H(+)
- Saccharopine reductase, EC 1.5.1.10 (COG1748): GO591_RS01535 (WP_157155193.1, 427 aa)
Not found in this genome: Lys2b (COG3320)

Pathway or system: Lysine biosynthesis.
